Pathway: Fatty acid degradation - Isoalcanivorax pacificus
KEGG pathway apac00071
Organism: Isoalcanivorax pacificus (Prokaryotes > Bacteria > other Gammaproteobacteria > Isoalcanivorax)
Genes are placed on KEGG's reference pathway by orthology. The organism may not use every step.
Class: Metabolism > Lipid metabolism

## beta-Oxidation (module M00087, complete in this genome)
Step 1: Palmitoyl-CoA => trans-Hexadec-2-enoyl-CoA. Palmitoyl-CoA + FAD <=> trans-Hexadec-2-enoyl-CoA + FADH2 (R01279, EC 1.3.8.7, 1.3.8.8, 1.3.99.-). Catalysed by acyl-CoA dehydrogenase: S7S_07440, S7S_13055, S7S_06595, S7S_17090, S7S_07175, S7S_08835, S7S_16085, S7S_16975; long-chain-acyl-CoA dehydrogenase: S7S_00105, S7S_16290, S7S_06645, S7S_04645; acyl-CoA dehydrogenase: S7S_07325, fadE (S7S_05680).
Step 2: trans-Hexadec-2-enoyl-CoA <=> (S)-3-Hydroxyhexadecanoyl-CoA. (S)-3-Hydroxyhexadecanoyl-CoA <=> trans-Hexadec-2-enoyl-CoA + H2O (R04738, EC 4.2.1.17). Catalysed by 3-hydroxyacyl-CoA dehydrogenase / enoyl-CoA hydratase / 3-hydroxybutyryl-CoA epimerase: S7S_11070; 3-hydroxyacyl-CoA dehydrogenase / enoyl-CoA hydratase / 3-hydroxybutyryl-CoA epimerase / enoyl-CoA isomerase: fadB (S7S_12545).
Step 3: (S)-3-Hydroxyhexadecanoyl-CoA <=> 3-Oxopalmitoyl-CoA. (S)-3-Hydroxyhexadecanoyl-CoA + NAD+ <=> 3-Oxopalmitoyl-CoA + NADH + H+ (R04737, EC 1.1.1.35). Catalysed by 3-hydroxyacyl-CoA dehydrogenase / enoyl-CoA hydratase / 3-hydroxybutyryl-CoA epimerase: S7S_11070; 3-hydroxyacyl-CoA dehydrogenase / enoyl-CoA hydratase / 3-hydroxybutyryl-CoA epimerase / enoyl-CoA isomerase: fadB.
Step 4: 3-Oxopalmitoyl-CoA <=> Tetradecanoyl-CoA + Acetyl-CoA. Tetradecanoyl-CoA + Acetyl-CoA <=> CoA + 3-Oxopalmitoyl-CoA (R03991, EC 2.3.1.16). Catalysed by acetyl-CoA acyltransferase: fadA (S7S_12550).
Step 5: Tetradecanoyl-CoA => trans-Tetradec-2-enoyl-CoA. Tetradecanoyl-CoA + FAD <=> trans-Tetradec-2-enoyl-CoA + FADH2 (R03990, EC 1.3.8.7, 1.3.8.8, 1.3.99.-). Catalysed by acyl-CoA dehydrogenase: S7S_07440, S7S_13055, S7S_06595, S7S_17090, S7S_07175, S7S_08835, S7S_16085, S7S_16975; long-chain-acyl-CoA dehydrogenase: S7S_00105, S7S_16290, S7S_06645, S7S_04645; acyl-CoA dehydrogenase: S7S_07325, fadE.
Step 6: trans-Tetradec-2-enoyl-CoA <=> (S)-3-Hydroxytetradecanoyl-CoA. (S)-3-Hydroxytetradecanoyl-CoA <=> trans-Tetradec-2-enoyl-CoA + H2O (R04740, EC 4.2.1.17). Catalysed by 3-hydroxyacyl-CoA dehydrogenase / enoyl-CoA hydratase / 3-hydroxybutyryl-CoA epimerase: S7S_11070; 3-hydroxyacyl-CoA dehydrogenase / enoyl-CoA hydratase / 3-hydroxybutyryl-CoA epimerase / enoyl-CoA isomerase: fadB.
Step 7: (S)-3-Hydroxytetradecanoyl-CoA <=> 3-Oxotetradecanoyl-CoA. (S)-3-Hydroxytetradecanoyl-CoA + NAD+ <=> 3-Oxotetradecanoyl-CoA + NADH (R04739, EC 1.1.1.35). Catalysed by 3-hydroxyacyl-CoA dehydrogenase / enoyl-CoA hydratase / 3-hydroxybutyryl-CoA epimerase: S7S_11070; 3-hydroxyacyl-CoA dehydrogenase / enoyl-CoA hydratase / 3-hydroxybutyryl-CoA epimerase / enoyl-CoA isomerase: fadB.
Step 8: 3-Oxotetradecanoyl-CoA <=> Lauroyl-CoA + Acetyl-CoA. Lauroyl-CoA + Acetyl-CoA <=> CoA + 3-Oxotetradecanoyl-CoA (R03858, EC 2.3.1.16). Catalysed by acetyl-CoA acyltransferase: fadA.
Step 9: Lauroyl-CoA => 2-trans-Dodecenoyl-CoA. Lauroyl-CoA + FAD <=> 2-trans-Dodecenoyl-CoA + FADH2 (R03857, EC 1.3.8.7, 1.3.8.8, 1.3.99.-). Catalysed by acyl-CoA dehydrogenase: S7S_07440, S7S_13055, S7S_06595, S7S_17090, S7S_07175, S7S_08835, S7S_16085, S7S_16975; long-chain-acyl-CoA dehydrogenase: S7S_00105, S7S_16290, S7S_06645, S7S_04645; acyl-CoA dehydrogenase: S7S_07325, fadE.
Step 10: 2-trans-Dodecenoyl-CoA <=> (S)-3-Hydroxydodecanoyl-CoA. (S)-3-Hydroxydodecanoyl-CoA <=> 2-trans-Dodecenoyl-CoA + H2O (R04170, EC 4.2.1.17). Catalysed by 3-hydroxyacyl-CoA dehydrogenase / enoyl-CoA hydratase / 3-hydroxybutyryl-CoA epimerase: S7S_11070; 3-hydroxyacyl-CoA dehydrogenase / enoyl-CoA hydratase / 3-hydroxybutyryl-CoA epimerase / enoyl-CoA isomerase: fadB.
Step 11: (S)-3-Hydroxydodecanoyl-CoA <=> 3-Oxododecanoyl-CoA. (S)-3-Hydroxydodecanoyl-CoA + NAD+ <=> 3-Oxododecanoyl-CoA + NADH + H+ (R04741, EC 1.1.1.35). Catalysed by 3-hydroxyacyl-CoA dehydrogenase / enoyl-CoA hydratase / 3-hydroxybutyryl-CoA epimerase: S7S_11070; 3-hydroxyacyl-CoA dehydrogenase / enoyl-CoA hydratase / 3-hydroxybutyryl-CoA epimerase / enoyl-CoA isomerase: fadB.
Step 12: 3-Oxododecanoyl-CoA <=> Decanoyl-CoA + Acetyl-CoA. Decanoyl-CoA + Acetyl-CoA <=> CoA + 3-Oxododecanoyl-CoA (R04742, EC 2.3.1.16). Catalysed by acetyl-CoA acyltransferase: fadA.
Step 13: Decanoyl-CoA => trans-Dec-2-enoyl-CoA. Decanoyl-CoA + FAD <=> trans-Dec-2-enoyl-CoA + FADH2 (R04754, EC 1.3.8.7, 1.3.8.8, 1.3.99.-). Catalysed by acyl-CoA dehydrogenase: S7S_07440, S7S_13055, S7S_06595, S7S_17090, S7S_07175, S7S_08835, S7S_16085, S7S_16975; long-chain-acyl-CoA dehydrogenase: S7S_00105, S7S_16290, S7S_06645, S7S_04645; acyl-CoA dehydrogenase: S7S_07325, fadE.
Step 14: trans-Dec-2-enoyl-CoA <=> (S)-Hydroxydecanoyl-CoA. (S)-Hydroxydecanoyl-CoA <=> trans-Dec-2-enoyl-CoA + H2O (R04744, EC 4.2.1.17). Catalysed by 3-hydroxyacyl-CoA dehydrogenase / enoyl-CoA hydratase / 3-hydroxybutyryl-CoA epimerase: S7S_11070; 3-hydroxyacyl-CoA dehydrogenase / enoyl-CoA hydratase / 3-hydroxybutyryl-CoA epimerase / enoyl-CoA isomerase: fadB.
Step 15: (S)-Hydroxydecanoyl-CoA <=> 3-Oxodecanoyl-CoA. Reaction R04743. No gene is listed for this step.
Step 16: 3-Oxodecanoyl-CoA <=> Octanoyl-CoA + Acetyl-CoA. Octanoyl-CoA + Acetyl-CoA <=> CoA + 3-Oxodecanoyl-CoA (R03778, EC 2.3.1.16). Catalysed by acetyl-CoA acyltransferase: fadA.
Step 17: Octanoyl-CoA => trans-Oct-2-enoyl-CoA. Octanoyl-CoA + FAD <=> trans-Oct-2-enoyl-CoA + FADH2 (R03777, EC 1.3.8.7, 1.3.8.8, 1.3.99.-). Catalysed by acyl-CoA dehydrogenase: S7S_07440, S7S_13055, S7S_06595, S7S_17090, S7S_07175, S7S_08835, S7S_16085, S7S_16975; long-chain-acyl-CoA dehydrogenase: S7S_00105, S7S_16290, S7S_06645, S7S_04645; acyl-CoA dehydrogenase: S7S_07325, fadE.
Step 18: trans-Oct-2-enoyl-CoA <=> (S)-3-Hydroxyoctanoyl-CoA. (S)-3-Hydroxyoctanoyl-CoA <=> trans-Oct-2-enoyl-CoA + H2O (R04746, EC 4.2.1.17). Catalysed by 3-hydroxyacyl-CoA dehydrogenase / enoyl-CoA hydratase / 3-hydroxybutyryl-CoA epimerase: S7S_11070; 3-hydroxyacyl-CoA dehydrogenase / enoyl-CoA hydratase / 3-hydroxybutyryl-CoA epimerase / enoyl-CoA isomerase: fadB.
Step 19: (S)-3-Hydroxyoctanoyl-CoA <=> 3-Oxooctanoyl-CoA. (S)-3-Hydroxyoctanoyl-CoA + NAD+ <=> 3-Oxooctanoyl-CoA + NADH + H+ (R04745, EC 1.1.1.35). Catalysed by 3-hydroxyacyl-CoA dehydrogenase / enoyl-CoA hydratase / 3-hydroxybutyryl-CoA epimerase: S7S_11070; 3-hydroxyacyl-CoA dehydrogenase / enoyl-CoA hydratase / 3-hydroxybutyryl-CoA epimerase / enoyl-CoA isomerase: fadB.
Step 20: 3-Oxooctanoyl-CoA <=> Hexanoyl-CoA + Acetyl-CoA. Hexanoyl-CoA + Acetyl-CoA <=> CoA + 3-Oxooctanoyl-CoA (R04747, EC 2.3.1.16). Catalysed by acetyl-CoA acyltransferase: fadA.
Step 21: Hexanoyl-CoA => trans-Hex-2-enoyl-CoA. Hexanoyl-CoA + FAD <=> trans-Hex-2-enoyl-CoA + FADH2 (R04751, EC 1.3.8.7, 1.3.8.8, 1.3.99.-). Catalysed by acyl-CoA dehydrogenase: S7S_07440, S7S_13055, S7S_06595, S7S_17090, S7S_07175, S7S_08835, S7S_16085, S7S_16975; long-chain-acyl-CoA dehydrogenase: S7S_00105, S7S_16290, S7S_06645, S7S_04645; acyl-CoA dehydrogenase: S7S_07325, fadE.
Step 22: trans-Hex-2-enoyl-CoA <=> (S)-Hydroxyhexanoyl-CoA. (S)-Hydroxyhexanoyl-CoA <=> trans-Hex-2-enoyl-CoA + H2O (R04749, EC 4.2.1.17). Catalysed by 3-hydroxyacyl-CoA dehydrogenase / enoyl-CoA hydratase / 3-hydroxybutyryl-CoA epimerase: S7S_11070; 3-hydroxyacyl-CoA dehydrogenase / enoyl-CoA hydratase / 3-hydroxybutyryl-CoA epimerase / enoyl-CoA isomerase: fadB.
Step 23: (S)-Hydroxyhexanoyl-CoA <=> 3-Oxohexanoyl-CoA. (S)-Hydroxyhexanoyl-CoA + NAD+ <=> 3-Oxohexanoyl-CoA + NADH + H+ (R04748, EC 1.1.1.35). Catalysed by 3-hydroxyacyl-CoA dehydrogenase / enoyl-CoA hydratase / 3-hydroxybutyryl-CoA epimerase: S7S_11070; 3-hydroxyacyl-CoA dehydrogenase / enoyl-CoA hydratase / 3-hydroxybutyryl-CoA epimerase / enoyl-CoA isomerase: fadB.
Step 24: 3-Oxohexanoyl-CoA <=> Butanoyl-CoA + Acetyl-CoA. Acetyl-CoA + Butanoyl-CoA <=> CoA + 3-Oxohexanoyl-CoA (R01177, EC 2.3.1.16, 2.3.1.9). Catalysed by acetyl-CoA C-acetyltransferase: S7S_11075, S7S_13090, S7S_00565, S7S_05470; acetyl-CoA acyltransferase: fadA.
Step 25: Butanoyl-CoA => Crotonoyl-CoA. Butanoyl-CoA + FAD <=> FADH2 + Crotonoyl-CoA (R01175, EC 1.3.8.7, 1.3.99.-). Catalysed by acyl-CoA dehydrogenase: S7S_07440, S7S_13055, S7S_06595, S7S_17090, S7S_07175, S7S_08835, S7S_16085, S7S_16975; acyl-CoA dehydrogenase: S7S_07325, fadE.
Step 26: Crotonoyl-CoA <=> (S)-3-Hydroxybutanoyl-CoA. (S)-3-Hydroxybutanoyl-CoA <=> Crotonoyl-CoA + H2O (R03026, EC 4.2.1.17). Catalysed by 3-hydroxyacyl-CoA dehydrogenase / enoyl-CoA hydratase / 3-hydroxybutyryl-CoA epimerase: S7S_11070; 3-hydroxyacyl-CoA dehydrogenase / enoyl-CoA hydratase / 3-hydroxybutyryl-CoA epimerase / enoyl-CoA isomerase: fadB.
Step 27: (S)-3-Hydroxybutanoyl-CoA <=> Acetoacetyl-CoA. (S)-3-Hydroxybutanoyl-CoA + NAD+ <=> Acetoacetyl-CoA + NADH + H+ (R01975, EC 1.1.1.35). Catalysed by 3-hydroxyacyl-CoA dehydrogenase / enoyl-CoA hydratase / 3-hydroxybutyryl-CoA epimerase: S7S_11070; 3-hydroxyacyl-CoA dehydrogenase / enoyl-CoA hydratase / 3-hydroxybutyryl-CoA epimerase / enoyl-CoA isomerase: fadB.
Step 28: Acetoacetyl-CoA <=> Acetyl-CoA. 2 Acetyl-CoA <=> CoA + Acetoacetyl-CoA (R00238, EC 2.3.1.16, 2.3.1.9). Catalysed by acetyl-CoA C-acetyltransferase: S7S_11075, S7S_13090, S7S_00565, S7S_05470; acetyl-CoA acyltransferase: fadA.

## Further reactions
Hexadecanoic acid <=> Palmitoyl-CoA. ATP + Hexadecanoic acid + CoA <=> AMP + Palmitoyl-CoA + Diphosphate (R01280, EC 6.2.1.3). Catalysed by long-chain-fatty-acid---CoA ligase: S7S_06575, S7S_02750, S7S_07930.
(S)-3-Hydroxybutanoyl-CoA <=> (R)-3-Hydroxybutanoyl-CoA (R03276, EC 5.1.2.3). Catalysed by 3-hydroxyacyl-CoA dehydrogenase / enoyl-CoA hydratase / 3-hydroxybutyryl-CoA epimerase: S7S_11070; 3-hydroxyacyl-CoA dehydrogenase / enoyl-CoA hydratase / 3-hydroxybutyryl-CoA epimerase / enoyl-CoA isomerase: fadB.
Glutaryl-CoA => Crotonoyl-CoA. Glutaryl-CoA + FAD <=> FADH2 + Crotonoyl-CoA + CO2 (R02487, EC 1.3.8.6). Catalysed by glutaryl-CoA dehydrogenase: S7S_07285.
cis,cis-3,6-Dodecadienoyl-CoA <=> trans,cis-Lauro-2,6-dienoyl-CoA (R04756, EC 5.3.3.8). Catalysed by 3-hydroxyacyl-CoA dehydrogenase / enoyl-CoA hydratase / 3-hydroxybutyryl-CoA epimerase / enoyl-CoA isomerase: fadB.
Primary alcohol <=> Aldehyde. Primary alcohol + NAD+ <=> Aldehyde + NADH + H+ (R00623, EC 1.1.1.1). Catalysed by S-(hydroxymethyl)glutathione dehydrogenase / alcohol dehydrogenase: S7S_01975.
Fatty acid => omega-Hydroxy fatty acid. Fatty acid + Oxygen + 2 Reduced rubredoxin + 2 H+ <=> omega-Hydroxy fatty acid + 2 Oxidized rubredoxin + H2O (R01347, EC 1.14.15.3). Catalysed by alkane 1-monooxygenase: S7S_06720, S7S_11290, S7S_00120, S7S_00220.
Oxidized rubredoxin => Reduced rubredoxin. 2 Reduced rubredoxin + NAD+ + H+ <=> 2 Oxidized rubredoxin + NADH (R02000, EC 1.18.1.1, 1.18.1.3). Catalysed by 3-phenylpropionate/trans-cinnamate dioxygenase ferredoxin reductase component: S7S_11265; rubredoxin---NAD+ reductase: S7S_17715.
Reduced rubredoxin + Alkane => Primary alcohol + Oxidized rubredoxin. Alkane + 2 Reduced rubredoxin + Oxygen + 2 H+ <=> 2 Oxidized rubredoxin + Primary alcohol + H2O (R02281, EC 1.14.15.3). Catalysed by alkane 1-monooxygenase: S7S_06720, S7S_11290, S7S_00120, S7S_00220.

## Modules complete in this genome
beta-Oxidation, acyl-CoA synthesis (M00086)
beta-Oxidation (M00087)
